Glycerophospholipid metabolism in Legionella sainthelensi

Class: Membrane lipid metabolism. Proteins placed by automatic annotation (unreviewed entries).

Member: glycerol-3-phosphate dehydrogenase [NAD(P)(+)] (EC 1.1.1.94); glycerol-3-phosphate dehydrogenase (NAD(+)) (EC 1.1.1.8). Genes: gpsA (CAB17_07090, A0A2H5FJX8)
  sn-glycerol 3-phosphate + NAD(+) = dihydroxyacetone phosphate + NADH + H(+) [RHEA:11092]
  sn-glycerol 3-phosphate + NADP(+) = dihydroxyacetone phosphate + NADPH + H(+) [RHEA:11096]
